UMP biosynthesis via salvage pathway in Solidesulfovibrio carbinoliphilus subsp. oakridgensis

Class: Pyrimidine metabolism. Proteins placed by automatic annotation (unreviewed entries).

Sub-pathway: UMP from uracil
Step 1 of 1: uracil phosphoribosyltransferase (EC 2.4.2.9). Genes: upp (DFW101_3108, G7Q8M1)
  UMP + diphosphate = 5-phospho-alpha-D-ribose 1-diphosphate + uracil [RHEA:13017]
